Pyrimidine salvage in Spiractinospora alimapuensis VN6-2

Genome GCF_018437505.1 (Actinomycetota); 9 of 11 orthologous groups present.

- Cdd, Cytidine deaminase (COG0295; EC 3.5.4.5): J4H86_RS08415 (WP_269134545.1, 144 aa)
- SsnA, Cytosine deaminase (COG0402; EC 3.5.4.1): J4H86_RS03355 (WP_236541953.1, 456 aa), J4H86_RS24415 (WP_236544156.1, 474 aa)
- Upp, Uracil phosphoribosyltransferase (COG0035; EC 2.4.2.9): J4H86_RS16720 (WP_236538683.1, 214 aa)
- PyrR, Uracil phosphoribosyltransferase (COG2065; EC 2.4.2.9): J4H86_RS05360 (WP_269134531.1, 240 aa)
- DeoA, Thymidine phosphorylase (COG0213; EC 2.4.2.4): J4H86_RS08420 (WP_236542942.1, 423 aa)
- NrdB, Ribonucleotide reductase beta subunit (COG0208; EC 1.17.4.1): J4H86_RS10910 (WP_236543386.1, 358 aa)
- NrdA, Ribonucleotide reductase alpha subunit (COG0209; EC 1.17.4.1): J4H86_RS10905 (WP_236543385.1, 945 aa), J4H86_RS25260 (WP_236540816.1, 1299 aa)
- Udp, Uridine phosphorylase (COG2820; EC 2.4.2.3): J4H86_RS13990 (WP_236537672.1, 242 aa)
- URH1, Pyrimidine-specific ribonucleoside hydrolase (COG1957; EC 3.2.2.8): J4H86_RS01475 (WP_236541386.1, 330 aa), J4H86_RS20130 (WP_236539461.1, 314 aa)
Not found in this genome: Udk (COG0572), Tdk (COG1435)
